Pathway: Atrazine degradation - Atlantibacter hermannii
KEGG pathway ahn00791
Organism: Atlantibacter hermannii (Prokaryotes > Bacteria > Enterobacteria > Atlantibacter)
Genes are placed on KEGG's reference pathway by orthology. The organism may not use every step.
Class: Metabolism > Xenobiotics biodegradation and metabolism

Reactions
  Urea => Urea-1-carboxylate. ATP + Urea + HCO3- <=> ADP + Orthophosphate + Urea-1-carboxylate (R00774, EC 6.3.4.6). Catalysed by urea/guanidine carboxylase: accC_1 (NCTC12129_00122), accC_3 (NCTC12129_02476), oadA (NCTC12129_02477).
  Urea-1-carboxylate => CO2. Urea-1-carboxylate + H2O <=> 2 CO2 + 2 Ammonia (R00005, EC 3.5.1.54). Catalysed by allophanate hydrolase: gatA_1 (NCTC12129_02474), gatA_2 (NCTC12129_02475).
  Biuret => Urea-1-carboxylate. Biuret + H2O <=> Urea-1-carboxylate + Ammonia (R05563, EC 3.5.1.84). Catalysed by biuret amidohydrolase: rutB (NCTC12129_00167).
  ATP + Guanidine + HCO3- <=> ADP + Orthophosphate + Carboxyguanidine (R13626, EC 6.3.4.26). Catalysed by urea/guanidine carboxylase: accC_1, accC_3, oadA.
  Triuret + H2O <=> 1-Carboxybiuret + Ammonia (R13636, EC 3.5.2.-). Catalysed by triuret hydrolase: rutB.
